A KEGG organism pathway
Organism: Streptomyces castrisilvae (Prokaryotes > Bacteria > Actinomycetota > Streptomyces)
Genes are placed on KEGG's reference pathway by orthology. The organism may not use every step.
Only part of this genome's gene assignments is listed here.

## Reaction sequence 1 (genes listed for only part of it)
Step 1: 5-Phospho-alpha-D-ribose 1-diphosphate <=> 1-(5-Phospho-D-ribosyl)-ATP. 1-(5-Phospho-D-ribosyl)-ATP + Diphosphate <=> ATP + 5-Phospho-alpha-D-ribose 1-diphosphate (R01071, EC 2.4.2.17). Catalysed by ATP phosphoribosyltransferase: hisG (P8A18_04125).
Step 2: 1-(5-Phospho-D-ribosyl)-ATP => Phosphoribosyl-AMP. 1-(5-Phospho-D-ribosyl)-ATP + H2O <=> Phosphoribosyl-AMP + Diphosphate (R04035, EC 3.6.1.31). Catalysed by phosphoribosyl-ATP pyrophosphohydrolase: P8A18_04130.
Step 3: Phosphoribosyl-AMP => 5-(5-Phospho-D-ribosylaminoformimino)-1-(5-phosphoribosyl)-imidazole-4-carboxamide. Phosphoribosyl-AMP + H2O <=> 5-(5-Phospho-D-ribosylaminoformimino)-1-(5-phosphoribosyl)-imidazole-4-carboxamide (R04037, EC 3.5.4.19). Catalysed by phosphoribosyl-AMP cyclohydrolase: hisI (P8A18_07340).
Step 4: 5-(5-Phospho-D-ribosylaminoformimino)-1-(5-phosphoribosyl)-imidazole-4-carboxamide => N-(5'-Phospho-D-1'-ribulosylformimino)-5-amino-1-(5''-phospho-D-ribosyl)-4-imidazolecarboxamide. Reaction R04640.
Step 5: N-(5'-Phospho-D-1'-ribulosylformimino)-5-amino-1-(5''-phospho-D-ribosyl)-4-imidazolecarboxamide => D-erythro-1-(Imidazol-4-yl)glycerol 3-phosphate. N-(5'-Phospho-D-1'-ribulosylformimino)-5-amino-1-(5''-phospho-D-ribosyl)-4-imidazolecarboxamide + L-Glutamine <=> D-erythro-1-(Imidazol-4-yl)glycerol 3-phosphate + 1-(5'-Phosphoribosyl)-5-amino-4-imidazolecarboxamide + L-Glutamate (R04558, EC 4.3.2.10). Catalysed by imidazole glycerol-phosphate synthase subunit HisF: hisF (P8A18_07370); imidazole glycerol-phosphate synthase subunit HisH: hisH (P8A18_07385).
Step 6: D-erythro-1-(Imidazol-4-yl)glycerol 3-phosphate => 3-(Imidazol-4-yl)-2-oxopropyl phosphate. D-erythro-1-(Imidazol-4-yl)glycerol 3-phosphate <=> 3-(Imidazol-4-yl)-2-oxopropyl phosphate + H2O (R03457, EC 4.2.1.19). Catalysed by imidazoleglycerol-phosphate dehydratase: hisB (P8A18_07395).
Step 7: 3-(Imidazol-4-yl)-2-oxopropyl phosphate <=> L-Histidinol phosphate. Reaction R03243.
Step 8: L-Histidinol phosphate => L-Histidinol. L-Histidinol phosphate + H2O <=> L-Histidinol + Orthophosphate (R03013, EC 3.1.3.15). Catalysed by histidinol-phosphatase: hisN (P8A18_23305).
Step 9: L-Histidinol => L-Histidinal. L-Histidinol + NAD+ <=> L-Histidinal + NADH + H+ (R03012, EC 1.1.1.23). Catalysed by histidinol dehydrogenase: hisD (P8A18_07405).
Step 10: L-Histidinal => L-Histidine. L-Histidinal + H2O + NAD+ <=> L-Histidine + NADH + H+ (R01163, EC 1.1.1.23). Catalysed by histidinol dehydrogenase: hisD.

## Reaction sequence 2 (genes listed for only part of it)
Step 1: L-Glutamate + L-Cysteine => gamma-L-Glutamyl-L-cysteine. ATP + L-Glutamate + L-Cysteine <=> ADP + Orthophosphate + gamma-L-Glutamyl-L-cysteine (R00894, EC 6.3.2.2). Catalysed by glutamate---cysteine ligase: egtA (P8A18_31690).
Step 2: New starting compound: L-Histidine => Hercynine. L-Histidine + 3 S-Adenosyl-L-methionine + H+ <=> Hercynine + 3 S-Adenosyl-L-homocysteine (R01169, EC 2.1.1.44). Catalysed by L-histidine Nalpha-methyltransferase: egtD (P8A18_31675).
Step 3: gamma-L-Glutamyl-L-cysteine + Hercynine => gamma-L-Glutamyl-S-(hercyn-2-yl)-L-cysteine S-oxide. Hercynine + gamma-L-Glutamyl-L-cysteine + Oxygen <=> gamma-L-Glutamyl-S-(hercyn-2-yl)-L-cysteine S-oxide + H2O (R11013, EC 1.14.99.50). Catalysed by gamma-glutamyl hercynylcysteine S-oxide synthase: egtB (P8A18_31685).
Step 4: gamma-L-Glutamyl-S-(hercyn-2-yl)-L-cysteine S-oxide => S-(Hercyn-2-yl)-L-cysteine S-oxide. gamma-L-Glutamyl-S-(hercyn-2-yl)-L-cysteine S-oxide + H2O <=> S-(Hercyn-2-yl)-L-cysteine S-oxide + L-Glutamate (R11021, EC 3.5.1.118). Catalysed by gamma-glutamyl hercynylcysteine S-oxide hydrolase: egtC (P8A18_31680).
Step 5: S-(Hercyn-2-yl)-L-cysteine S-oxide => Ergothioneine. Reaction R11023.

## Further reactions
  L-Histidine => Urocanate. L-Histidine <=> Urocanate + Ammonia (R01168, EC 4.3.1.3). Catalysed by histidine ammonia-lyase: hutH (P8A18_21895).
  4-Imidazolone-5-propanoate => N-Formimino-L-glutamate. 4-Imidazolone-5-propanoate + H2O <=> N-Formimino-L-glutamate (R02288, EC 3.5.2.7). Catalysed by imidazolonepropionase: hutI (P8A18_12470).
  Imidazole-4-acetaldehyde => Imidazole-4-acetate. Imidazole-4-acetaldehyde + NAD+ + H2O <=> Imidazole-4-acetate + NADH + H+ (R04065, EC 1.2.1.3). Catalysed by aldehyde dehydrogenase (NAD+): P8A18_21800.

The pathway described above: Histidine metabolism - Streptomyces castrisilvae
KEGG pathway scat00340
Class: Metabolism > Amino acid metabolism

## Modules complete in this genome
  Histidine biosynthesis, PRPP => histidine (M00026)
